Organism: Anaerobacillus alkalidiazotrophicus. Proteins placed by automatic annotation (unreviewed entries).

Sub-pathway: D-glyceraldehyde 3-phosphate and beta-D-fructose 6-phosphate from D-ribose 5-phosphate and D-xylulose 5-phosphate (non-oxidative stage)
Step 2 of 3: transaldolase (EC 2.2.1.2). Genes: tal (BKP45_10850, A0A1S2M072), tal (BKP45_10915, A0A1S2M0Q6)
  D-sedoheptulose 7-phosphate + D-glyceraldehyde 3-phosphate = D-erythrose 4-phosphate + beta-D-fructose 6-phosphate [RHEA:17053]

Pathway: pentose phosphate pathway (carbohydrate degradation) in Anaerobacillus alkalidiazotrophicus.
